Ergothioneine biosynthesis in Actinomadura soli

Class: Amino-acid biosynthesis. Proteins placed by automatic annotation (unreviewed entries).

Member: L-histidine N(alpha)-methyltransferase (EC 2.1.1.44). Genes: egtD (ETD83_30360, A0A5C4J4S3)
  L-histidine + 3 S-adenosyl-L-methionine = hercynine + 3 S-adenosyl-L-homocysteine + 3 H(+) [RHEA:38471]
Member: gamma-glutamyl hercynylcysteine S-oxide synthase (EC 1.14.99.50). Genes: egtB (ETD83_30350, A0A5C4J420)
  gamma-L-glutamyl-L-cysteine + hercynine + O2 = gamma-L-glutamyl-hercynylcysteine S-oxide + H2O [RHEA:42672]
Member: gamma-glutamyl hercynylcysteine S-oxide hydrolase (EC 3.5.1.118). Genes: egtC (ETD83_30355, A0A5C4J3Y0)
  gamma-L-glutamyl-hercynylcysteine S-oxide + H2O = S-(hercyn-2-yl)-L-cysteine S-oxide + L-glutamate [RHEA:42684]
